A KEGG organism pathway
Organism: Montipora foliosa (Eukaryotes > Animals > other Eumetazoa > Cnidarians)
The steps and any description are KEGG's general ones. This genome's genes are matched to them by orthology.
Only part of this genome's gene assignments is listed here.

Reaction sequence 1:
Step 1: 1-Phosphatidyl-D-myo-inositol => 1-Phosphatidyl-1D-myo-inositol 4-phosphate. ATP + 1-Phosphatidyl-D-myo-inositol <=> ADP + 1-Phosphatidyl-1D-myo-inositol 4-phosphate (R03361, EC 2.7.1.67). Catalysed by phosphatidylinositol 4-kinase A: 137973781; phosphatidylinositol 4-kinase type 2: 138006227; phosphatidylinositol 4-kinase B: 137992950.
Step 2: 1-Phosphatidyl-1D-myo-inositol 4-phosphate => 1-Phosphatidyl-D-myo-inositol 4,5-bisphosphate. ATP + 1-Phosphatidyl-1D-myo-inositol 4-phosphate <=> ADP + 1-Phosphatidyl-D-myo-inositol 4,5-bisphosphate (R03469, EC 2.7.1.68). Catalysed by 1-phosphatidylinositol-4-phosphate 5-kinase: 138008300.
Step 3: 1-Phosphatidyl-D-myo-inositol 4,5-bisphosphate => D-myo-Inositol 1,4,5-trisphosphate. 1-Phosphatidyl-D-myo-inositol 4,5-bisphosphate + H2O <=> D-myo-Inositol 1,4,5-trisphosphate + 1,2-Diacyl-sn-glycerol (R03435, EC 3.1.4.11). Catalysed by phosphatidylinositol phospholipase C, gamma-1: 137998646; phosphatidylinositol phospholipase C, delta: 137970208; phosphatidylinositol phospholipase C, beta: 137984943; phosphatidylinositol phospholipase C, eta: 137997569.
Step 4: D-myo-Inositol 1,4,5-trisphosphate => 1D-myo-Inositol 1,3,4,5-tetrakisphosphate. ATP + D-myo-Inositol 1,4,5-trisphosphate <=> ADP + 1D-myo-Inositol 1,3,4,5-tetrakisphosphate (R03433, EC 2.7.1.127). Catalysed by 1D-myo-inositol-triphosphate 3-kinase: 137978768.

Reaction sequence 2:
Step 1: 1D-myo-Inositol 1,3,4,5-tetrakisphosphate => 1D-myo-Inositol 1,3,4-trisphosphate. 1D-myo-Inositol 1,3,4,5-tetrakisphosphate + H2O <=> 1D-myo-Inositol 1,3,4-trisphosphate + Orthophosphate (R03430, EC 3.1.3.56). Catalysed by inositol polyphosphate 5-phosphatase INPP5A: 138006305; inositol polyphosphate 5-phosphatase INPP5J/K: 137974740.
Step 2: 1D-myo-Inositol 1,3,4-trisphosphate => D-myo-Inositol 3,4-bisphosphate. 1D-myo-Inositol 1,3,4-trisphosphate + H2O <=> D-myo-Inositol 3,4-bisphosphate + Orthophosphate (R03427, EC 3.1.3.57). Catalysed by inositol polyphosphate 1-phosphatase: 138012532.
Step 3: D-myo-Inositol 3,4-bisphosphate => 1D-myo-Inositol 3-phosphate. D-myo-Inositol 3,4-bisphosphate + H2O <=> 1D-myo-Inositol 3-phosphate + Orthophosphate (R04372, EC 3.1.3.66). Catalysed by inositol polyphosphate-4-phosphatase: 137999610.
Step 4: 1D-myo-Inositol 3-phosphate => myo-Inositol. 1D-myo-Inositol 3-phosphate + H2O <=> myo-Inositol + Orthophosphate (R01187, EC 3.1.3.25). Catalysed by myo-inositol-1(or 4)-monophosphatase: 137996847.

Reaction sequence 3 (genes listed for only part of it):
Step 1: 1D-myo-Inositol 1,3,4-trisphosphate => 1D-myo-Inositol 1,3,4,6-tetrakisphosphate. ATP + 1D-myo-Inositol 1,3,4-trisphosphate <=> ADP + 1D-myo-Inositol 1,3,4,6-tetrakisphosphate (R03429, EC 2.7.1.159). Catalysed by inositol-1,3,4-trisphosphate 5/6-kinase / inositol-tetrakisphosphate 1-kinase: 137979447.
Step 2: 1D-myo-Inositol 1,3,4,6-tetrakisphosphate => 1D-myo-Inositol 1,3,4,5,6-pentakisphosphate. ATP + 1D-myo-Inositol 1,3,4,6-tetrakisphosphate <=> ADP + 1D-myo-Inositol 1,3,4,5,6-pentakisphosphate (R03478, EC 2.7.1.140). Catalysed by inositol-polyphosphate multikinase: 138003306.
Step 3: 1D-myo-Inositol 1,3,4,5,6-pentakisphosphate => Phytic acid. Reaction R05202.

Further reactions:
- 1-Phosphatidyl-D-myo-inositol => Inositol 1-phosphate. 1-Phosphatidyl-D-myo-inositol + H2O <=> Inositol 1-phosphate + 1,2-Diacyl-sn-glycerol (R03332, EC 3.1.4.11). Catalysed by phosphatidylinositol phospholipase C, gamma-1: 137998646; phosphatidylinositol phospholipase C, delta: 137970208; phosphatidylinositol phospholipase C, beta: 137984943; phosphatidylinositol phospholipase C, eta: 137997569.
- Inositol 1-phosphate => myo-Inositol. Inositol 1-phosphate + H2O <=> myo-Inositol + Orthophosphate (R01185, EC 3.1.3.25). Catalysed by myo-inositol-1(or 4)-monophosphatase: 137996847.
- myo-Inositol <=> 2,4,6/3,5-Pentahydroxycyclohexanone. myo-Inositol + NAD+ <=> 2,4,6/3,5-Pentahydroxycyclohexanone + NADH + H+ (R01183, EC 1.1.1.18). Catalysed by myo-inositol 2-dehydrogenase / D-chiro-inositol 1-dehydrogenase: 138006555.
- 3-Oxopropanoate => Acetyl-CoA. 3-Oxopropanoate + CoA + NAD+ <=> Acetyl-CoA + CO2 + NADH + H+ (R00705, EC 1.2.1.18, 1.2.1.27). Catalysed by malonate-semialdehyde dehydrogenase (acetylating) / methylmalonate-semialdehyde dehydrogenase: 137985642.
- 3-Oxopropanoate => Acetyl-CoA. 3-Oxopropanoate + CoA + NADP+ <=> Acetyl-CoA + CO2 + NADPH + H+ (R00706, EC 1.2.1.18). Catalysed by malonate-semialdehyde dehydrogenase (acetylating) / methylmalonate-semialdehyde dehydrogenase: 137985642.
- Glycerone phosphate => D-Glyceraldehyde 3-phosphate. D-Glyceraldehyde 3-phosphate <=> Glycerone phosphate (R01015, EC 5.3.1.1). Catalysed by triosephosphate isomerase (TIM): 137997329.
- myo-Inositol => D-Glucuronate. myo-Inositol + Oxygen <=> D-Glucuronate + H2O (R01184, EC 1.13.99.1). Catalysed by inositol oxygenase: 137974615.
- myo-Inositol => 1-Phosphatidyl-D-myo-inositol. CDP-diacylglycerol + myo-Inositol <=> CMP + 1-Phosphatidyl-D-myo-inositol (R01802, EC 2.7.8.11). Catalysed by CDP-diacylglycerol--inositol 3-phosphatidyltransferase: 137976076, 137976393.
- 1-Phosphatidyl-D-myo-inositol => 1-Phosphatidyl-1D-myo-inositol 3-phosphate. ATP + 1-Phosphatidyl-D-myo-inositol <=> ADP + 1-Phosphatidyl-1D-myo-inositol 3-phosphate (R03362, EC 2.7.1.137, 2.7.1.154). Catalysed by phosphatidylinositol 3-kinase: 137993169; phosphatidylinositol-4-phosphate 3-kinase: 137993802.
- 1-Phosphatidyl-1D-myo-inositol 3-phosphate => 1-Phosphatidyl-D-myo-inositol. 1-Phosphatidyl-1D-myo-inositol 3-phosphate + H2O <=> 1-Phosphatidyl-D-myo-inositol + Orthophosphate (R03363, EC 3.1.3.67). Catalysed by phosphatidylinositol-3,4,5-trisphosphate 3-phosphatase and dual-specificity protein phosphatase PTEN: 138002768.
- Phosphatidylinositol-3,4,5-trisphosphate => 1-Phosphatidyl-D-myo-inositol 4,5-bisphosphate. Phosphatidylinositol-3,4,5-trisphosphate + H2O <=> 1-Phosphatidyl-D-myo-inositol 4,5-bisphosphate + Orthophosphate (R04513, EC 3.1.3.67). Catalysed by phosphatidylinositol-3,4,5-trisphosphate 3-phosphatase and dual-specificity protein phosphatase PTEN: 138002768.
- 1-Phosphatidyl-D-myo-inositol 4,5-bisphosphate => 1-Phosphatidyl-1D-myo-inositol 4-phosphate. 1-Phosphatidyl-D-myo-inositol 4,5-bisphosphate + H2O <=> 1-Phosphatidyl-1D-myo-inositol 4-phosphate + Orthophosphate (R04404, EC 3.1.3.36). Catalysed by inositol polyphosphate 5-phosphatase INPP5B/F: 137995122; inositol polyphosphate 5-phosphatase INPP5E: 137993724.
- 1-Phosphatidyl-1D-myo-inositol 4-phosphate => 1-Phosphatidyl-1D-myo-inositol 3,4-bisphosphate. ATP + 1-Phosphatidyl-1D-myo-inositol 4-phosphate <=> ADP + 1-Phosphatidyl-1D-myo-inositol 3,4-bisphosphate (R05795, EC 2.7.1.154). Catalysed by phosphatidylinositol-4-phosphate 3-kinase: 137993802.
- 1-Phosphatidyl-1D-myo-inositol 3,4-bisphosphate => 1-Phosphatidyl-1D-myo-inositol 3-phosphate. 1-Phosphatidyl-1D-myo-inositol 3,4-bisphosphate + H2O <=> 1-Phosphatidyl-1D-myo-inositol 3-phosphate + Orthophosphate (R07299, EC 3.1.3.66). Catalysed by inositol polyphosphate-4-phosphatase: 137999610.
- 1-Phosphatidyl-1D-myo-inositol 3,5-bisphosphate => 1-Phosphatidyl-1D-myo-inositol 5-phosphate. 1-Phosphatidyl-1D-myo-inositol 3,5-bisphosphate + H2O <=> 1-Phosphatidyl-1D-myo-inositol 5-phosphate + Orthophosphate (R10928, EC 3.1.3.95). Catalysed by myotubularin-related protein 1/2: 138000528; myotubularin-related protein 3/4: 137975971; myotubularin-related protein 6/7/8: 137999780; myotubularin-related protein 14: 138011387.
- 1-Phosphatidyl-1D-myo-inositol 5-phosphate => 1-Phosphatidyl-D-myo-inositol 4,5-bisphosphate. ATP + 1-Phosphatidyl-1D-myo-inositol 5-phosphate <=> ADP + 1-Phosphatidyl-D-myo-inositol 4,5-bisphosphate (R05803, EC 2.7.1.149). Catalysed by 1-phosphatidylinositol-5-phosphate 4-kinase: 138013352.
- Phosphatidylinositol-3,4,5-trisphosphate => 1-Phosphatidyl-1D-myo-inositol 3,4-bisphosphate. Phosphatidylinositol-3,4,5-trisphosphate + H2O <=> 1-Phosphatidyl-1D-myo-inositol 3,4-bisphosphate + Orthophosphate (R09827, EC 3.1.3.36, 3.1.3.86). Catalysed by inositol polyphosphate 5-phosphatase INPP5B/F: 137995122; phosphatidylinositol-3,4,5-trisphosphate 5-phosphatase 2: 137982475; inositol polyphosphate 5-phosphatase INPP5E: 137993724.
- 1-Phosphatidyl-1D-myo-inositol 3,5-bisphosphate => 1-Phosphatidyl-1D-myo-inositol 3-phosphate. 1-Phosphatidyl-1D-myo-inositol 3,5-bisphosphate + H2O <=> 1-Phosphatidyl-1D-myo-inositol 3-phosphate + Orthophosphate (R12124, EC 3.1.3.-). Catalysed by phosphatidylinositol 3,5-bisphosphate 5-phosphatase: 137996939.
- 1-Phosphatidyl-1D-myo-inositol 4-phosphate => 1-Phosphatidyl-D-myo-inositol. 1-Phosphatidyl-1D-myo-inositol 4-phosphate + H2O <=> 1-Phosphatidyl-D-myo-inositol + Orthophosphate (R11680, EC 3.1.3.-). Catalysed by phosphatidylinositol 4-phosphatase: 137993147; phosphatidylinositol 4-phosphatase: 138006619.
- D-myo-Inositol 1,4,5-trisphosphate => 1D-myo-Inositol 1,4-bisphosphate. D-myo-Inositol 1,4,5-trisphosphate + H2O <=> 1D-myo-Inositol 1,4-bisphosphate + Orthophosphate (R03394, EC 3.1.3.56). Catalysed by inositol polyphosphate 5-phosphatase INPP5A: 138006305; inositol polyphosphate 5-phosphatase INPP5J/K: 137974740.
- 1D-myo-Inositol 1,4-bisphosphate => myo-Inositol 4-phosphate. 1D-myo-Inositol 1,4-bisphosphate + H2O <=> myo-Inositol 4-phosphate + Orthophosphate (R03393, EC 3.1.3.57). Catalysed by inositol polyphosphate 1-phosphatase: 138012532.
- myo-Inositol 4-phosphate => myo-Inositol. myo-Inositol 4-phosphate + H2O <=> myo-Inositol + Orthophosphate (R01186, EC 3.1.3.25). Catalysed by myo-inositol-1(or 4)-monophosphatase: 137996847.
- D-myo-Inositol 1,4,5-trisphosphate => 1D-myo-Inositol 1,4,5,6-tetrakisphosphate. ATP + D-myo-Inositol 1,4,5-trisphosphate <=> ADP + 1D-myo-Inositol 1,4,5,6-tetrakisphosphate (R05800, EC 2.7.1.151). Catalysed by inositol-polyphosphate multikinase: 138003306.
- 1D-myo-Inositol 1,4,5,6-tetrakisphosphate => 1D-myo-Inositol 1,3,4,5,6-pentakisphosphate. ATP + 1D-myo-Inositol 1,4,5,6-tetrakisphosphate <=> ADP + 1D-myo-Inositol 1,3,4,5,6-pentakisphosphate (R05801, EC 2.7.1.151). Catalysed by inositol-polyphosphate multikinase: 138003306.
- 1D-myo-Inositol 1,3,4,5-tetrakisphosphate => D-myo-Inositol 1,4,5-trisphosphate. 1D-myo-Inositol 1,3,4,5-tetrakisphosphate + H2O <=> D-myo-Inositol 1,4,5-trisphosphate + Orthophosphate (R03434, EC 3.1.3.62). Catalysed by multiple inositol-polyphosphate phosphatase / 2,3-bisphosphoglycerate 3-phosphatase: 137969636.
- 1D-myo-Inositol 1,3,4-trisphosphate => 1D-myo-Inositol 1,3,4,5-tetrakisphosphate. ATP + 1D-myo-Inositol 1,3,4-trisphosphate <=> ADP + 1D-myo-Inositol 1,3,4,5-tetrakisphosphate (R03428, EC 2.7.1.159). Catalysed by inositol-1,3,4-trisphosphate 5/6-kinase / inositol-tetrakisphosphate 1-kinase: 137979447.
- Phytic acid => 1-Diphosinositol pentakisphosphate. ATP + Phytic acid <=> ADP + 1-Diphosinositol pentakisphosphate (R05799, EC 2.7.4.24). Catalysed by inositol-hexakisphosphate/diphosphoinositol-pentakisphosphate 1-kinase: 138008401.
- 1-Diphosinositol pentakisphosphate => 1D-myo-Inositol 1,5-bis(diphosphate) 2,3,4,6-tetrakisphosphate. ATP + 1-Diphosinositol pentakisphosphate <=> ADP + 1D-myo-Inositol 1,5-bis(diphosphate) 2,3,4,6-tetrakisphosphate (R10548, EC 2.7.4.21). Catalysed by inositol-hexakisphosphate 5-kinase: 137983004.
- Phytic acid => 5-PP-InsP5. ATP + Phytic acid <=> ADP + 5-PP-InsP5 (R09087, EC 2.7.4.21). Catalysed by inositol-hexakisphosphate 5-kinase: 137983004.
- 5-PP-InsP5 => 1D-myo-Inositol 1,5-bis(diphosphate) 2,3,4,6-tetrakisphosphate. ATP + 5-PP-InsP5 <=> ADP + 1D-myo-Inositol 1,5-bis(diphosphate) 2,3,4,6-tetrakisphosphate (R08964, EC 2.7.4.24). Catalysed by inositol-hexakisphosphate/diphosphoinositol-pentakisphosphate 1-kinase: 138008401.
- 1D-myo-Inositol 3,4,5,6-tetrakisphosphate <=> 1D-myo-Inositol 1,3,4,5,6-pentakisphosphate. ATP + 1D-myo-Inositol 3,4,5,6-tetrakisphosphate <=> ADP + 1D-myo-Inositol 1,3,4,5,6-pentakisphosphate (R03479, EC 2.7.1.134). Catalysed by inositol-1,3,4-trisphosphate 5/6-kinase / inositol-tetrakisphosphate 1-kinase: 137979447.
- D-Glucose 6-phosphate <=> 1D-myo-Inositol 3-phosphate (R07324, EC 5.5.1.4). Catalysed by myo-inositol-1-phosphate synthase: 137978940.
- 1D-chiro-Inositol <=> 1-Keto-D-chiro-inositol. 1D-chiro-Inositol + NAD+ <=> 1-Keto-D-chiro-inositol + NADH + H+ (R09951, EC 1.1.1.369). Catalysed by myo-inositol 2-dehydrogenase / D-chiro-inositol 1-dehydrogenase: 138006555.

The pathway described above: Inositol phosphate metabolism - Montipora foliosa
KEGG pathway mfoo00562
Class: Metabolism > Carbohydrate metabolism

Modules complete in this genome:
- Inositol phosphate metabolism, PI=> PIP2 => Ins(1,4,5)P3 => Ins(1,3,4,5)P4 (M00130)
- Inositol phosphate metabolism, Ins(1,3,4,5)P4 => Ins(1,3,4)P3 => myo-inositol (M00131)
